# Tryptophan metabolism - Dendrobates tinctorius (dyeing poison frog)
KEGG pathway dtc00380
Organism: Dendrobates tinctorius (dyeing poison frog) (Eukaryotes > Animals > Amphibians > Anura)
Derived from the reference map by orthology, which does not show that the pathway is active here.
Class: Metabolism > Amino acid metabolism

## Tryptophan metabolism, tryptophan => kynurenine => 2-aminomuconate (module M00038, complete in this genome)
1. L-Tryptophan => L-Formylkynurenine. L-Tryptophan + Oxygen <=> L-Formylkynurenine (R00678, EC 1.13.11.11, 1.13.11.52). Catalysed by tryptophan 2,3-dioxygenase: TDO2 (141091072); indoleamine 2,3-dioxygenase: IDO2 (141100264).
2. L-Formylkynurenine => L-Kynurenine. L-Formylkynurenine + H2O <=> Formate + L-Kynurenine (R01959, EC 3.5.1.9). Catalysed by arylformamidase: AFMID (141072600).
3. L-Kynurenine => 3-Hydroxy-L-kynurenine. Reaction R01960. No gene is listed for this step.
4. 3-Hydroxy-L-kynurenine => 3-Hydroxyanthranilate. 3-Hydroxy-L-kynurenine + H2O <=> 3-Hydroxyanthranilate + L-Alanine (R02668, EC 3.7.1.3). Catalysed by kynureninase: KYNU (141049291).
5. 3-Hydroxyanthranilate => 2-Amino-3-carboxymuconate semialdehyde. 3-Hydroxyanthranilate + Oxygen <=> 2-Amino-3-carboxymuconate semialdehyde (R02665, EC 1.13.11.6). Catalysed by 3-hydroxyanthranilate 3,4-dioxygenase: HAAO (141056967).
6. 2-Amino-3-carboxymuconate semialdehyde => 2-Aminomuconate semialdehyde. 2-Amino-3-carboxymuconate semialdehyde <=> 2-Aminomuconate semialdehyde + CO2 (R04323, EC 4.1.1.45). Catalysed by aminocarboxymuconate-semialdehyde decarboxylase: ACMSD (141049272).
7. 2-Aminomuconate semialdehyde => 2-Aminomuconate. 2-Aminomuconate semialdehyde + NAD+ + H2O <=> 2-Aminomuconate + H+ + NADH (R03889, EC 1.2.1.32). Catalysed by aminomuconate-semialdehyde dehydrogenase: ALDH8A1 (141089442).

## Melatonin biosynthesis, animals, tryptophan => serotonin => melatonin (module M00037, complete in this genome)
1. L-Tryptophan => 5-Hydroxy-L-tryptophan. Tetrahydrobiopterin + L-Tryptophan + Oxygen <=> 5-Hydroxy-L-tryptophan + Dihydrobiopterin + H2O (R01814, EC 1.14.16.4). Catalysed by tryptophan 5-monooxygenase: TPH2 (141059235), TPH1 (141076780).
2. 5-Hydroxy-L-tryptophan => Serotonin. 5-Hydroxy-L-tryptophan <=> Serotonin + CO2 (R02701, EC 4.1.1.28). Catalysed by aromatic-L-amino-acid/L-tryptophan decarboxylase: DDC (141052648).
3. Serotonin => N-Acetylserotonin. Acetyl-CoA + Serotonin <=> CoA + N-Acetylserotonin (R02911, EC 2.3.1.87). Catalysed by arylalkylamine N-acetyltransferase: AANAT (141075960).
4. N-Acetylserotonin => Melatonin. Reaction R03130. No gene is listed for this step.

## Further reactions
L-Tryptophan => Tryptamine. L-Tryptophan <=> Tryptamine + CO2 (R00685, EC 4.1.1.105, 4.1.1.28). Catalysed by aromatic-L-amino-acid/L-tryptophan decarboxylase: DDC.
3-Hydroxyanthranilate => Cinnavalininate. 2 3-Hydroxyanthranilate + 4 Oxygen <=> Cinnavalininate + 2 Superoxide + 2 Hydrogen peroxide + 2 H+ (R02670, EC 1.11.1.6). Catalysed by catalase: CAT (141046952).
Indole-3-acetaldehyde => Indole-3-acetate. Indole-3-acetaldehyde + NAD+ + H2O <=> Indole-3-acetate + NADH + H+ (R02678, EC 1.2.1.3). Catalysed by aldehyde dehydrogenase (NAD+): 141078926, 141079180, ALDH16A1 (141085549), ALDH3A2 (141087732); aldehyde dehydrogenase family 9 member A1: ALDH9A1 (141066687); aldehyde dehydrogenase family 7 member A1: ALDH7A1 (141061621).
L-Tryptophan => Indolepyruvate. L-Tryptophan + H2O + Oxygen <=> Indolepyruvate + Ammonia + Hydrogen peroxide (R00677, EC 1.4.3.2). Catalysed by L-amino-acid oxidase: IL4I1 (141097948).
L-Formylkynurenine => Formylanthranilate. L-Formylkynurenine + H2O <=> Formylanthranilate + L-Alanine (R03936, EC 3.7.1.3). Catalysed by kynureninase: KYNU.
Formylanthranilate => Anthranilate. Formylanthranilate + H2O <=> Formate + Anthranilate (R00988, EC 3.5.1.9). Catalysed by arylformamidase: AFMID.
L-Kynurenine => Anthranilate. L-Kynurenine + H2O <=> Anthranilate + L-Alanine (R00987, EC 3.7.1.3). Catalysed by kynureninase: KYNU.
L-Kynurenine => 4-(2-Aminophenyl)-2,4-dioxobutanoate. L-Kynurenine + 2-Oxoglutarate <=> 4-(2-Aminophenyl)-2,4-dioxobutanoate + L-Glutamate (R01956, EC 2.6.1.7). Catalysed by kynurenine---oxoglutarate transaminase / cysteine-S-conjugate beta-lyase / glutamine---phenylpyruvate transaminase: KYAT1 (141046549), KYAT3 (141085879); kynurenine/2-aminoadipate aminotransferase: AADAT (141091634).
3-Hydroxy-L-kynurenine => 4-(2-Amino-3-hydroxyphenyl)-2,4-dioxobutanoate. 3-Hydroxy-L-kynurenine + 2-Oxoglutarate <=> 4-(2-Amino-3-hydroxyphenyl)-2,4-dioxobutanoate + L-Glutamate (R04171, EC 2.6.1.7). Catalysed by kynurenine---oxoglutarate transaminase / cysteine-S-conjugate beta-lyase / glutamine---phenylpyruvate transaminase: KYAT1, KYAT3; kynurenine/2-aminoadipate aminotransferase: AADAT.
3-Hydroxykynurenamine => 4,8-Dihydroxyquinoline. 3-Hydroxykynurenamine + Oxygen <=> 4,8-Dihydroxyquinoline + Ammonia + Hydrogen peroxide (R04907, EC 1.4.3.4). Catalysed by monoamine oxidase: 141080663.
2-Oxoadipate => Glutaryl-CoA. 2-Oxoadipate + CoA + NAD+ <=> Glutaryl-CoA + CO2 + NADH + H+ (R01933, EC 1.2.1.-). Catalysed by dihydrolipoyl dehydrogenase: DLD (141087755); 2-oxoglutarate dehydrogenase E2 component (dihydrolipoamide succinyltransferase): DLST (141098917); 2-oxoadipate dehydrogenase E1 component: DHTKD1 (141100470).
Glutaryl-CoA => Crotonoyl-CoA. Glutaryl-CoA + Electron-transferring flavoprotein <=> Crotonoyl-CoA + Reduced electron-transferring flavoprotein + CO2 (R02488, EC 1.3.8.6). Catalysed by glutaryl-CoA dehydrogenase: GCDH (141099291).
Crotonoyl-CoA => (S)-3-Hydroxybutanoyl-CoA. (S)-3-Hydroxybutanoyl-CoA <=> Crotonoyl-CoA + H2O (R03026, EC 4.2.1.17). Catalysed by enoyl-CoA hydratase: ECHS1 (141098480); enoyl-CoA hydratase / 3-hydroxyacyl-CoA dehydrogenase / 3,2-trans-enoyl-CoA isomerase: EHHADH (141054271); enoyl-CoA hydratase / long-chain 3-hydroxyacyl-CoA dehydrogenase: HADHA (141074362).
(S)-3-Hydroxybutanoyl-CoA => Acetoacetyl-CoA. (S)-3-Hydroxybutanoyl-CoA + NAD+ <=> Acetoacetyl-CoA + NADH + H+ (R01975, EC 1.1.1.35). Catalysed by 3-hydroxyacyl-CoA dehydrogenase: HADH (141086176); enoyl-CoA hydratase / 3-hydroxyacyl-CoA dehydrogenase / 3,2-trans-enoyl-CoA isomerase: EHHADH.
Acetoacetyl-CoA => Acetyl-CoA. 2 Acetyl-CoA <=> CoA + Acetoacetyl-CoA (R00238, EC 2.3.1.9). Catalysed by acetyl-CoA C-acetyltransferase: ACAT2 (141063582), ACAT1 (141096422).
5-Hydroxy-L-tryptophan => 5-Hydroxy-N-formylkynurenine. 5-Hydroxy-L-tryptophan + Oxygen <=> 5-Hydroxy-N-formylkynurenine (R02702, EC 1.13.11.52). Catalysed by indoleamine 2,3-dioxygenase: IDO2.
5-Hydroxy-N-formylkynurenine => 5-Hydroxykynurenine. 5-Hydroxy-N-formylkynurenine + H2O <=> 5-Hydroxykynurenine + Formate (R04911, EC 3.5.1.9). Catalysed by arylformamidase: AFMID.
5-Hydroxykynurenine => 5-Hydroxykynurenamine. 5-Hydroxykynurenamine + CO2 <=> 5-Hydroxykynurenine (R04909, EC 4.1.1.28). Catalysed by aromatic-L-amino-acid/L-tryptophan decarboxylase: DDC.
5-Hydroxykynurenamine => 4,6-Dihydroxyquinoline. 5-Hydroxykynurenamine + H2O + Oxygen <=> 4,6-Dihydroxyquinoline + Ammonia + Hydrogen peroxide + H2O (R04908, EC 1.4.3.4). Catalysed by monoamine oxidase: 141080663.
Serotonin => 5-Hydroxyindoleacetaldehyde. Serotonin + H2O + Oxygen <=> 5-Hydroxyindoleacetaldehyde + Ammonia + Hydrogen peroxide (R02908, EC 1.4.3.4). Catalysed by monoamine oxidase: 141080663.
5-Hydroxyindoleacetaldehyde => 5-Hydroxyindoleacetate. 5-Hydroxyindoleacetaldehyde + NAD+ + H2O <=> 5-Hydroxyindoleacetate + H+ + NADH (R04903, EC 1.2.1.3). Catalysed by aldehyde dehydrogenase (NAD+): 141078926, 141079180, ALDH16A1, ALDH3A2; aldehyde dehydrogenase family 9 member A1: ALDH9A1; aldehyde dehydrogenase family 7 member A1: ALDH7A1.
5-Hydroxyindoleacetaldehyde => 5-Hydroxyindoleacetate. 5-Hydroxyindoleacetaldehyde + Oxygen + H2O <=> 5-Hydroxyindoleacetate + Hydrogen peroxide (R04904, EC 1.2.3.1). Catalysed by aldehyde oxidase: 141054217.
Serotonin => Formyl-5-hydroxykynurenamine. Serotonin + Oxygen <=> Formyl-5-hydroxykynurenamine (R02909, EC 1.13.11.52). Catalysed by indoleamine 2,3-dioxygenase: IDO2.
Melatonin => Formyl-N-acetyl-5-methoxykynurenamine. Melatonin + Oxygen <=> Formyl-N-acetyl-5-methoxykynurenamine (R03628, EC 1.13.11.52). Catalysed by indoleamine 2,3-dioxygenase: IDO2.
Melatonin => 6-Hydroxymelatonin. Melatonin + [Reduced NADPH---hemoprotein reductase] + Oxygen <=> 6-Hydroxymelatonin + [Oxidized NADPH---hemoprotein reductase] + H2O (R03629, EC 1.14.14.1). Catalysed by cytochrome P450 family 1 subfamily B1: CYP1B1 (141063468).
Tryptamine => Indole-3-acetaldehyde. Tryptamine + H2O + Oxygen <=> Indole-3-acetaldehyde + Ammonia + Hydrogen peroxide (R02173, EC 1.4.3.22, 1.4.3.4). Catalysed by monoamine oxidase: 141080663; diamine oxidase: AOC1 (141095849).

## Modules complete in this genome
Melatonin biosynthesis, animals, tryptophan => serotonin => melatonin (M00037)
Tryptophan metabolism, tryptophan => kynurenine => 2-aminomuconate (M00038)
NAD biosynthesis, tryptophan => quinolinate => NAD (M00912)
